A KEGG organism pathway
Organism: Nocardiopsis dassonvillei (Prokaryotes > Bacteria > Actinomycetota > Nocardiopsis)
Derived from the reference map by orthology, which does not show that the pathway is active here.

## Genes
- Ndas_4911: Beta-galactosidase [K01190; EC 3.2.1.23]
- Ndas_0578: Beta-N-acetylhexosaminidase [K12373; EC 3.2.1.52]
- Ndas_2363: Beta-N-acetylhexosaminidase [K12373; EC 3.2.1.52]
- Ndas_4827: Beta-mannosidase [K01192; EC 3.2.1.25]
- Ndas_5561: Alpha-L-fucosidase [K15923; EC 3.2.1.51]

Name of this pathway: Other glycan degradation - Nocardiopsis dassonvillei
KEGG pathway nda00511
Class: Metabolism > Glycan biosynthesis and metabolism
